# Nucleotide metabolism > deoxynucleotides > biosynthesis

Organism: Saccharum spontaneum
Source: MapMan bin assignment (PLAZA 5.0)

Nucleotide metabolism > deoxynucleotides > biosynthesis > ribonucleoside-diphosphate reductase heterodimer (7):
- Sspon.05G0032290-1C
- Sspon.05G0032290-2D
- Sspon.08G0010490-1A
- Sspon.08G0010490-2B
- Sspon.08G0013730-1A
- Sspon.08G0013730-2B
- Sspon.08G0013730-3D

Nucleotide metabolism > deoxynucleotides > biosynthesis > thymidylate synthase (8):
Sspon.06G0014140-1A, Sspon.06G0014140-2C, Sspon.06G0034840-1D, Sspon.07G0017630-4D, Sspon.07G0017640-3D, Sspon.07G0017650-1A, Sspon.07G0017650-2B, Sspon.07G0017660-1A

Identifier: 6.3.1
Parent bin: Nucleotide metabolism > deoxynucleotides
Child terms with annotated genes: Nucleotide metabolism > deoxynucleotides > biosynthesis > ribonucleoside-diphosphate reductase heterodimer (7); Nucleotide metabolism > deoxynucleotides > biosynthesis > thymidylate synthase (8)
